Sphingolipid metabolism in Stemphylium lycopersici

Class: Lipid metabolism. Proteins placed by automatic annotation (unreviewed entries).

Other members. Genes: DDE83_003427 (A0A364N7D8), DDE83_003119 (A0A364N8D4)
